L-valine degradation in Aphis craccivora

Class: Amino-acid degradation. Proteins placed by automatic annotation (unreviewed entries).

Member: 3-hydroxyisobutyrate dehydrogenase (EC 1.1.1.31). Genes: FWK35_00001288 (A0A6G0ZJZ6)
  3-hydroxy-2-methylpropanoate + NAD(+) = 2-methyl-3-oxopropanoate + NADH + H(+) [RHEA:17681]
Member: 3-hydroxyisobutyryl-CoA hydrolase (EC 3.1.2.4). Genes: FWK35_00004221 (A0A6G0Z7Z9)
  3-hydroxy-2-methylpropanoyl-CoA + H2O = 3-hydroxy-2-methylpropanoate + CoA + H(+) [RHEA:20888]
